# Bifidobacterium longum subsp. infantis 157F

Carbohydrate-active enzymes of this genome, by CAZy family (locus or protein name [GenBank protein]).
Taxonomy ID: 565040
Lineage: cellular organisms; Bacteria; Bacillati; Actinomycetota; Actinomycetes; Bifidobacteriales; Bifidobacteriaceae; Bifidobacterium; Bifidobacterium longum; Bifidobacterium longum subsp. infantis
Glycoside Hydrolases (GH) in 60 proteins; GlycosylTransferases (GT) in 21 proteins; Carbohydrate Esterases (CE) in 2 proteins; Carbohydrate-Binding Modules (CBM) in 11 proteins

GH2
  BLIF_0659 [BAJ70802.1]
  BLIF_0281 [BAJ70428.1]
GH3
  BLIF_1561 [BAJ71699.1]
  BLIF_0607 [BAJ70750.1]
  BLIF_1964 [BAJ72098.1]
  BLIF_1550 [BAJ71688.1]
  BLIF_1311 [BAJ71451.1]
GH5
  BLIF_1312 [BAJ71452.1]
  BLIF_1557 [BAJ71695.1]
GH13
  BLIF_0096 [BAJ70243.1]
  BLIF_0102 [BAJ70249.1]
  BLIF_0229 [BAJ70376.1]
  BLIF_0744 [BAJ70887.1]
  BLIF_1936 [BAJ72070.1]
  BLIF_1986 [BAJ72120.1]
  BLIF_0105 (fragment) [BAJ70252.1]
  BLIF_0106 (fragment) [BAJ70253.1]
GH18
  endo-β-N-acetylglucosaminidase (EndoBI-2; BLIF_1310) [BAJ71450.1]
GH20
  BLIF_1436 [BAJ71575.1]
GH23
  BLIF_1181 [BAJ71322.1]
GH25
  BLIF_1082 [BAJ71224.1]
GH27
  BLIF_1892 (probable fragment) [BAJ72026.1]
GH30+CBM13
  BLIF_1909 [BAJ72043.1]
GH31
  BLIF_0109 [BAJ70256.1]
  BLIF_1434 [BAJ71573.1]
GH32
  BLIF_1386 [BAJ71525.1]
GH36
  BLIF_1941 [BAJ72075.1]
GH38
  BLIF_1316 [BAJ71456.1]
  BLIF_1317 [BAJ71457.1]
GH42
  BLIF_0351 [BAJ70496.1]
  BLIF_0460 [BAJ70604.1]
  BLIF_0661 (fragment) [BAJ70804.1]
GH43
  BLIF_1908 [BAJ72042.1]
  BLIF_0194 [BAJ70341.1]
  BLIF_1620 [BAJ71758.1]
  BLIF_1919 [BAJ72053.1]
GH43+CBM22+CBM91
  BLIF_1788 [BAJ71923.1]
GH43+CBM91
  BLIF_1621 [BAJ71759.1]
GH51
  BLIF_0087 [BAJ70234.1]
  BLIF_0462 [BAJ70606.1]
  BLIF_1718 [BAJ71854.1]
  BLIF_0491 [BAJ70635.1]
GH53+CBM61
  BLIF_0353 [BAJ70498.1]
GH65
  BLIF_0278 [BAJ70425.1]
GH77
  BLIF_0104 [BAJ70251.1]
  BLIF_1758 [BAJ71893.1]
GH101+CBM32
  BLIF_0157 [BAJ70304.1]
GH112
  BLIF_1691 [BAJ71828.1]
GH120
  BLIF_1618 [BAJ71756.1]
GH121
  BLIF_0193 [BAJ70340.1]
GH125
  BLIF_1304 [BAJ71444.1]
GH127
  BLIF_0192 [BAJ70339.1]
  BLIF_1895 [BAJ72029.1]
GH129
  BLIF_0911 [BAJ71054.1]
GH184
  BLIF_0758 [BAJ70901.1]
GHnc
  BLIF_0400 [BAJ70544.1]
GT2
  BLIF_1449 [BAJ71588.1]
  BLIF_0176 [BAJ70323.1]
  BLIF_1878 [BAJ72012.1]
  BLIF_1656 [BAJ71793.1]
  BLIF_1654 [BAJ71791.1]
  BLIF_1866 [BAJ72000.1]
  BLIF_1873 [BAJ72007.1]
  BLIF_1959 [BAJ72093.1]
GT4
  BLIF_0527 [BAJ70670.1]
  BLIF_0913 [BAJ71056.1]
  BLIF_0379 [BAJ70524.1]
  BLIF_0382 [BAJ70526.1]
  BLIF_1869 [BAJ72003.1]
GT28
  BLIF_1323 [BAJ71462.1]
GT35
  BLIF_0038 [BAJ70185.1]
GT51
  BLIF_0139 [BAJ70286.1]
  BLIF_0411 [BAJ70555.1]
GT119
  BLIF_1324 [BAJ71463.1]
  BLIF_0049 [BAJ70196.1]
GT125
  BLIF_0380 [BAJ70525.1]
GTnc
  BLIF_0629 [BAJ70772.1]
CE9
  BLIF_1298 [BAJ71438.1]
CEnc
  BLIF_0009 [BAJ70156.1]
CBM22+GH43+CBM6
  BLIF_1789 [BAJ71924.1]
CBM48+GH13
  BLIF_0637 [BAJ70780.1]
  BLIF_0654 [BAJ70797.1]
  BLIF_1755 [BAJ71890.1]